Pathway: Glycerophospholipid metabolism - Nocardiopsis changdeensis
KEGG pathway ncg00564
Organism: Nocardiopsis changdeensis (Prokaryotes > Bacteria > Actinomycetota > Nocardiopsis)
Genes are placed on KEGG's reference pathway by orthology. The organism may not use every step.
Only part of this genome's gene assignments is listed here.
Class: Metabolism > Lipid metabolism

[Phosphatidylcholine (PC) biosynthesis, PE => PC (module M00091, complete in this genome)]
Step 1: Phosphatidylethanolamine => Phosphatidyl-N-methylethanolamine. S-Adenosyl-L-methionine + Phosphatidylethanolamine <=> S-Adenosyl-L-homocysteine + Phosphatidyl-N-methylethanolamine (R02056, EC 2.1.1.17). Catalysed by phosphatidylethanolamine/phosphatidyl-N-methylethanolamine N-methyltransferase: KGD84_01165.
Step 2: Phosphatidyl-N-methylethanolamine => Phosphatidyl-N-dimethylethanolamine. S-Adenosyl-L-methionine + Phosphatidyl-N-methylethanolamine <=> S-Adenosyl-L-homocysteine + Phosphatidyl-N-dimethylethanolamine (R03424, EC 2.1.1.71). Catalysed by phosphatidylethanolamine/phosphatidyl-N-methylethanolamine N-methyltransferase: KGD84_01165.
Step 3: Phosphatidyl-N-dimethylethanolamine => Phosphatidylcholine. S-Adenosyl-L-methionine + Phosphatidyl-N-dimethylethanolamine <=> S-Adenosyl-L-homocysteine + Phosphatidylcholine (R01320, EC 2.1.1.71). Catalysed by phosphatidylethanolamine/phosphatidyl-N-methylethanolamine N-methyltransferase: KGD84_01165.

[Phosphatidylethanolamine (PE) biosynthesis, PA => PS => PE (module M00093, complete in this genome)]
Step 1: Phosphatidate => CDP-diacylglycerol. CTP + Phosphatidate <=> Diphosphate + CDP-diacylglycerol (R01799, EC 2.7.7.41). Catalysed by phosphatidate cytidylyltransferase: KGD84_26315.
Step 2: CDP-diacylglycerol => Phosphatidylserine. CDP-diacylglycerol + L-Serine <=> CMP + Phosphatidylserine (R01800, EC 2.7.8.8). Catalysed by CDP-diacylglycerol---serine O-phosphatidyltransferase: pssA (KGD84_11260).
Step 3: Phosphatidylserine => Phosphatidylethanolamine. Phosphatidylserine <=> Phosphatidylethanolamine + CO2 (R02055, EC 4.1.1.65). Catalysed by phosphatidylserine decarboxylase: KGD84_11265.

[Further reactions]
1,2-Diacyl-sn-glycerol => Phosphatidate. ATP + 1,2-Diacyl-sn-glycerol <=> ADP + Phosphatidate (R02240, EC 2.7.1.107). Catalysed by diacylglycerol kinase (ATP): KGD84_20885.
sn-Glycero-3-phosphocholine => sn-Glycerol 3-phosphate + Choline. sn-Glycero-3-phosphocholine + H2O <=> Choline + sn-Glycerol 3-phosphate (R01030, EC 3.1.4.46). Catalysed by glycerophosphoryl diester phosphodiesterase: KGD84_03795, KGD84_05135, KGD84_16735, KGD84_24405.
sn-Glycerol 3-phosphate <=> Glycerone phosphate. sn-Glycerol 3-phosphate + NAD+ <=> Glycerone phosphate + NADH + H+ (R00842, EC 1.1.1.94). Catalysed by glycerol-3-phosphate dehydrogenase (NAD(P)+): KGD84_26575.
1-Acyl-sn-glycerol 3-phosphate => Phosphatidate. Phosphatidate + CoA <=> 1-Acyl-sn-glycerol 3-phosphate + Acyl-CoA (R02241, EC 2.3.1.51). Catalysed by 1-acyl-sn-glycerol-3-phosphate acyltransferase: KGD84_09530, KGD84_12440, KGD84_14455.
Glycerone phosphate => sn-Glycerol 1-phosphate. sn-Glycerol 1-phosphate + NAD+ <=> Glycerone phosphate + NADH + H+ (R05679, EC 1.1.1.261). Catalysed by glycerol-1-phosphate dehydrogenase [NAD(P)+]: KGD84_05170.
Glycerone phosphate => sn-Glycerol 1-phosphate. sn-Glycerol 1-phosphate + NADP+ <=> Glycerone phosphate + NADPH + H+ (R05680, EC 1.1.1.261). Catalysed by glycerol-1-phosphate dehydrogenase [NAD(P)+]: KGD84_05170.
sn-Glycerol 3-phosphate <=> Glycerone phosphate. sn-Glycerol 3-phosphate + NADP+ <=> Glycerone phosphate + NADPH + H+ (R00844, EC 1.1.1.94). Catalysed by glycerol-3-phosphate dehydrogenase (NAD(P)+): KGD84_26575.
sn-Glycerol 3-phosphate <=> Glycerone phosphate. sn-Glycerol 3-phosphate + FAD <=> Glycerone phosphate + FADH2 (R00848, EC 1.1.5.3). Catalysed by glycerol-3-phosphate dehydrogenase: glpD (KGD84_04480), KGD84_06260, KGD84_25975.
sn-Glycero-3-phosphoethanolamine => Ethanolamine + sn-Glycerol 3-phosphate. sn-Glycero-3-phosphoethanolamine + H2O <=> Ethanolamine + sn-Glycerol 3-phosphate (R01470, EC 3.1.4.46). Catalysed by glycerophosphoryl diester phosphodiesterase: KGD84_03795, KGD84_05135, KGD84_16735, KGD84_24405.
CDP-diacylglycerol => Phosphatidylglycerophosphate. CDP-diacylglycerol + sn-Glycerol 3-phosphate <=> CMP + Phosphatidylglycerophosphate (R01801, EC 2.7.8.5). Catalysed by CDP-diacylglycerol---glycerol-3-phosphate 3-phosphatidyltransferase: pgsA (KGD84_24090).
CDP-diacylglycerol + Phosphatidylglycerol => Cardiolipin. Phosphatidylglycerol + CDP-diacylglycerol <=> Cardiolipin + CMP (R02030, EC 2.7.8.41). Catalysed by cardiolipin synthase (CMP-forming): KGD84_21135.
Phosphatidylglycerol => Cardiolipin. 2 Phosphatidylglycerol <=> Cardiolipin + Glycerol (R07390, EC 2.7.8.-). Catalysed by cardiolipin synthase A/B: KGD84_04145.

[Modules complete in this genome]
Phosphatidylcholine (PC) biosynthesis, PE => PC (M00091)
Phosphatidylethanolamine (PE) biosynthesis, PA => PS => PE (M00093)
